Organism: Populus alba x Populus glandulosa

Ligands in cell-cell communication lists:
- Pag.A02G001065.1.v3.1: listed by PlantPhoneDB; from orthologs
- Pag.A02G002468.2.v3.1: listed by PlantPhoneDB; from orthologs
- Pag.A02G002468.3.v3.1: listed by PlantPhoneDB; from orthologs
- Pag.A05G000556.1.v3.1: listed by PlantPhoneDB; from orthologs
- Pag.A05G001231.1.v3.1: listed by PlantPhoneDB; from orthologs
- Pag.A05G001455.1.v3.1: listed by PlantPhoneDB; from orthologs
- Pag.A09G000645.1.v3.1: listed by PlantPhoneDB; from orthologs
- Pag.A09G000645.2.v3.1: listed by PlantPhoneDB; from orthologs
- Pag.A09G001158.1.v3.1: listed by PlantPhoneDB; from orthologs
- Pag.A13G000071.1.v3.1: listed by PlantPhoneDB; from orthologs
- Pag.A15G001394.1.v3.1: listed by PlantPhoneDB; from orthologs
- Pag.A16G000711.1.v3.1: listed by PlantPhoneDB; from orthologs
- Pag.A17G000030.1.v3.1: listed by PlantPhoneDB; from orthologs
- Pag.B01G002485.4.v3.1: listed by PlantPhoneDB; from orthologs
- Pag.B01G002485.5.v3.1: listed by PlantPhoneDB; from orthologs
- Pag.B01G004717.3.v3.1: listed by PlantPhoneDB; from orthologs
- Pag.B01G004717.4.v3.1: listed by PlantPhoneDB; from orthologs
- Pag.B04G000805.1.v3.1: listed by PlantPhoneDB; from orthologs
- Pag.B05G000556.1.v3.1: listed by PlantPhoneDB; from orthologs
- Pag.B05G001253.1.v3.1: listed by PlantPhoneDB; from orthologs
- Pag.B05G001461.1.v3.1: listed by PlantPhoneDB; from orthologs
- Pag.B07G000096.1.v3.1: listed by PlantPhoneDB; from orthologs
- Pag.B09G000636.1.v3.1: listed by PlantPhoneDB; from orthologs
- Pag.B09G000636.2.v3.1: listed by PlantPhoneDB; from orthologs
- Pag.B09G001217.1.v3.1: listed by PlantPhoneDB; from orthologs
- Pag.B12G001249.1.v3.1: listed by PlantPhoneDB; from orthologs
- Pag.B13G000457.1.v3.1: listed by PlantPhoneDB; from orthologs
- Pag.B16G000061.1.v3.1: listed by PlantPhoneDB; from orthologs
- Pag.B16G000735.1.v3.1: listed by PlantPhoneDB; from orthologs

Receptor: Pag.B01G004278.1.v3.1